Fatty acid biosynthesis in Glycine soja

Class: Lipid metabolism. Proteins placed by automatic annotation (unreviewed entries).

Member: beta-ketoacyl-[acyl-carrier-protein] synthase III (EC 2.3.1.180). Genes: D0Y65_049175 (A0A445FVT0), D0Y65_025470 (A0A445J742)
  malonyl-[ACP] + acetyl-CoA + H(+) = 3-oxobutanoyl-[ACP] + CO2 + CoA [RHEA:12080]
Member: 3-oxoacyl-[acyl-carrier-protein] reductase (EC 1.1.1.100). Genes: D0Y65_047156 (A0A0B2QVK7), D0Y65_037142 (A0A445HI56), D0Y65_020139 (A0A445JCP7)
  a (3R)-hydroxyacyl-[ACP] + NADP(+) = a 3-oxoacyl-[ACP] + NADPH + H(+) [RHEA:17397]
Member: very-long-chain 3-oxoacyl-CoA synthase (EC 2.3.1.199). Genes: D0Y65_033646 (A0A0B2PDF4), D0Y65_021671 (A0A0B2Q2P9), D0Y65_040963 (A0A0B2Q446), D0Y65_002546 (A0A0B2Q5Q1), D0Y65_027397 (A0A0B2R7U2), D0Y65_053825 (A0A445F3L8), D0Y65_054194 (A0A445F5J5), D0Y65_054757 (A0A445F8E8), D0Y65_055041 (A0A445F9P2), D0Y65_045585 (A0A445G5M5), D0Y65_046251 (A0A445G8H2), D0Y65_046953 (A0A445GBL0), D0Y65_039932 (A0A445GP52), D0Y65_039968 (A0A445GPB1), D0Y65_040238 (A0A445GQN0), D0Y65_037961 (A0A445H2Q8), D0Y65_029939 (A0A445I1K1), D0Y65_031616 (A0A445I930), D0Y65_032512 (A0A445IDS4), D0Y65_025576 (A0A445IFW0), D0Y65_028312 (A0A445ITH8), D0Y65_028466 (A0A445IUC2), D0Y65_023163 (A0A445IWT5), D0Y65_013417 (A0A445K324), D0Y65_013853 (A0A445K5H7), D0Y65_015362 (A0A445KCT3), D0Y65_010943 (A0A445KHQ1), D0Y65_011710 (A0A445KLA1), D0Y65_008889 (A0A445KW68), D0Y65_009774 (A0A445L0G4), D0Y65_008279 (A0A445LHD9)
  a very-long-chain acyl-CoA + malonyl-CoA + H(+) = a very-long-chain 3-oxoacyl-CoA + CO2 + CoA [RHEA:32727]
Member: very-long-chain (3R)-3-hydroxyacyl-CoA dehydratase (EC 4.2.1.134). Genes: D0Y65_048494 (A0A445FT67), D0Y65_029920 (A0A445I1D2), D0Y65_021894 (A0A445JLB7), D0Y65_002929 (A0A445LJG0), D0Y65_000232 (A0A445LXT9)
  a very-long-chain (3R)-3-hydroxyacyl-CoA = a very-long-chain (2E)-enoyl-CoA + H2O [RHEA:45812]
Other members. Genes: D0Y65_050292 (A0A445FBK2), D0Y65_049344 (A0A445FWK4), D0Y65_049668 (A0A445FY11), D0Y65_039554 (A0A445GM48), D0Y65_035831 (A0A445HBR5), D0Y65_025198 (A0A445J5S5)
